DTDP-L-rhamnose biosynthesis in Salmonella enterica

Class: Carbohydrate biosynthesis. Proteins placed by automatic annotation (unreviewed entries).

Member: dTDP-4-dehydrorhamnose 3,5-epimerase (EC 5.1.3.13). Genes: rmlC (FE26_18925, Q54125), rmlC (Q9F7G7)
  dTDP-4-dehydro-6-deoxy-alpha-D-glucose = dTDP-4-dehydro-beta-L-rhamnose [RHEA:16969]
Member: dTDP-4-dehydrorhamnose reductase (EC 1.1.1.133). Genes: rmlD (D7PFA5), rmlD (ED033_17155, Q9F7I0), rmlD (A7D45_08890, S5R2B7), rmlD (AIY46_13050, S5RR31), rmlD (EBH50_09485, S5RR57)
  dTDP-beta-L-rhamnose + NADP(+) = dTDP-4-dehydro-beta-L-rhamnose + NADPH + H(+) [RHEA:21796]
